Isoleucine, leucine, valine biosynthesis in Picosynechococcus sp. PCC 7002

Genome GCF_000019485.1 (Cyanobacteriota); 10 of 11 orthologous groups present.

- IlvA, Threonine deaminase (COG1171; EC 4.3.1.19): SYNPCC7002_RS08095 (WP_012307229.1, 503 aa)
- IlvB, Acetolactate synthase large subunit (COG0028; EC 2.2.1.6): SYNPCC7002_RS13690 (WP_012308362.1, 545 aa), SYNPCC7002_RS13825 (WP_012308384.1, 591 aa)
- IlvH, Acetolactate synthase small subunit (COG0440; EC 2.2.1.6): SYNPCC7002_RS13380 (WP_012308298.1, 172 aa)
- IlvC, Ketol-acid reductoisomerase (COG0059; EC 1.1.1.86): SYNPCC7002_RS06395 (WP_012306898.1, 331 aa)
- IlvD, Dihydroxyacid dehydratase (COG0129; EC 4.2.1.9): SYNPCC7002_RS03255 (WP_012306281.1, 561 aa)
- LeuA, Isopropylmalate synthase (COG0119; EC 2.3.3.13): SYNPCC7002_RS03640 (WP_012306359.1, 538 aa), SYNPCC7002_RS06780 (WP_012306975.1, 533 aa)
- LeuC, 3-isopropylmalate dehydratase large subunit (COG0065; EC 4.2.1.33): SYNPCC7002_RS06765 (WP_012306972.1, 467 aa)
- LeuD, 3-isopropylmalate dehydratase small subunit (COG0066; EC 4.2.1.33): SYNPCC7002_RS02260 (WP_012306088.1, 197 aa)
- IlvE, Branched-chain amino acid aminotransferase (COG0115; EC 2.6.1.42): SYNPCC7002_RS01880 (WP_143589380.1, 268 aa), SYNPCC7002_RS09330 (WP_012307474.1, 304 aa)
- AspB, Alanine aminotransferase (COG0436; EC 2.6.1.2): SYNPCC7002_RS01445 (WP_012305926.1, 392 aa), SYNPCC7002_RS02540 (WP_012306143.1, 389 aa), SYNPCC7002_RS06010 (WP_012306825.1, 410 aa), SYNPCC7002_RS10885 (WP_012307788.1, 401 aa)
Not found in this genome: TyrB (COG1448)
